Clusters of the STRING functional association network
Organism: Dickeya dadantii

Mixed, incl. ABC transporter, permease, and Periplasmic binding protein: ADM96978.1 (Sugar-binding periplasmic protein); ADM96979.1 (Protein involved in (OBSOLETE) ATP-binding cassette (ABC) transporter ); ADM96980.1 (Sugar ABC transporter, permease protein); ADM96661.1 (Protein involved in (OBSOLETE) ATP-binding cassette (ABC) transporter ); ADM96662.1 (Putative lipoprotein); ADM96663.1 (Protein involved in (OBSOLETE) ATP-binding cassette (ABC) transporter ); ADM96664.1 (Protein involved in (OBSOLETE) ATP-binding cassette (ABC) transporter ); ADM96666.1 (Protein involved in oxidoreductase activity and metabolic process); rbsD (Predicted cytoplasmic sugar-binding protein); rbsA (Fused D-ribose transporter subunits of ABC superfamily: ATP-binding co); rbsC (D-ribose transporter subunit); rbsB (Periplasmic-binding component of an ABC superfamily D-ribose transport); rbsK (Ribokinase); rbsR (Ribose operon repressor); mglB (Protein involved in (OBSOLETE) ATP-binding cassette (ABC) transporter ); mglA (ATPase of galactose transport system); mglC (Galactoside transport system permease protein); ytfQ (Protein involved in (OBSOLETE) ATP-binding cassette (ABC) transporter ); ytfR (Protein involved in (OBSOLETE) ATP-binding cassette (ABC) transporter ); ytfT (Protein involved in (OBSOLETE) ATP-binding cassette (ABC) transporter ); yjfF (Protein involved in (OBSOLETE) ATP-binding cassette (ABC) transporter ); ADM98180.1 (Protein involved in (OBSOLETE) ATP-binding cassette (ABC) transporter ); ADM98179.1 (Ribose transport system, permease protein)
Mixed, incl. ABC transporter, permease, and Periplasmic binding protein: ADM96978.1 (Sugar-binding periplasmic protein); ADM96979.1 (Protein involved in (OBSOLETE) ATP-binding cassette (ABC) transporter ); ADM96980.1 (Sugar ABC transporter, permease protein); rbsD (Predicted cytoplasmic sugar-binding protein); rbsA (Fused D-ribose transporter subunits of ABC superfamily: ATP-binding co); rbsC (D-ribose transporter subunit); rbsB (Periplasmic-binding component of an ABC superfamily D-ribose transport); rbsK (Ribokinase); rbsR (Ribose operon repressor); mglB (Protein involved in (OBSOLETE) ATP-binding cassette (ABC) transporter ); mglA (ATPase of galactose transport system); mglC (Galactoside transport system permease protein); ytfQ (Protein involved in (OBSOLETE) ATP-binding cassette (ABC) transporter ); ytfR (Protein involved in (OBSOLETE) ATP-binding cassette (ABC) transporter ); ytfT (Protein involved in (OBSOLETE) ATP-binding cassette (ABC) transporter ); yjfF (Protein involved in (OBSOLETE) ATP-binding cassette (ABC) transporter ); ADM98180.1 (Protein involved in (OBSOLETE) ATP-binding cassette (ABC) transporter ); ADM98179.1 (Ribose transport system, permease protein)
ABC transporter, permease, and Periplasmic binding protein: ADM96978.1 (Sugar-binding periplasmic protein); ADM96979.1 (Protein involved in (OBSOLETE) ATP-binding cassette (ABC) transporter ); ADM96980.1 (Sugar ABC transporter, permease protein); mglB (Protein involved in (OBSOLETE) ATP-binding cassette (ABC) transporter ); mglA (ATPase of galactose transport system); mglC (Galactoside transport system permease protein); ytfQ (Protein involved in (OBSOLETE) ATP-binding cassette (ABC) transporter ); ytfR (Protein involved in (OBSOLETE) ATP-binding cassette (ABC) transporter ); ytfT (Protein involved in (OBSOLETE) ATP-binding cassette (ABC) transporter ); yjfF (Protein involved in (OBSOLETE) ATP-binding cassette (ABC) transporter ); ADM98180.1 (Protein involved in (OBSOLETE) ATP-binding cassette (ABC) transporter ); ADM98179.1 (Ribose transport system, permease protein)
ABC transporter, permease, and Periplasmic binding protein: ADM96978.1 (Sugar-binding periplasmic protein); ADM96979.1 (Protein involved in (OBSOLETE) ATP-binding cassette (ABC) transporter ); ADM96980.1 (Sugar ABC transporter, permease protein); ADM98180.1 (Protein involved in (OBSOLETE) ATP-binding cassette (ABC) transporter ); ADM98179.1 (Ribose transport system, permease protein)
Mixed, incl. D-ribose catabolic process, and Pentose transmembrane transporter activity: rbsD (Predicted cytoplasmic sugar-binding protein); rbsA (Fused D-ribose transporter subunits of ABC superfamily: ATP-binding co); rbsC (D-ribose transporter subunit); rbsB (Periplasmic-binding component of an ABC superfamily D-ribose transport); rbsK (Ribokinase); rbsR (Ribose operon repressor)
Mixed, incl. Periplasmic binding protein, and ABC transporter, permease: ADM96661.1 (Protein involved in (OBSOLETE) ATP-binding cassette (ABC) transporter ); ADM96662.1 (Putative lipoprotein); ADM96663.1 (Protein involved in (OBSOLETE) ATP-binding cassette (ABC) transporter ); ADM96664.1 (Protein involved in (OBSOLETE) ATP-binding cassette (ABC) transporter ); ADM96666.1 (Protein involved in oxidoreductase activity and metabolic process)
Xylose metabolism, and D-xylose transmembrane transport: xylR (The inducer for XylR is xylose); xylH (Xylose ABC transporter, permease protein xylH); xylG (D-xylose transport ATP-binding protein xylG); xylF (D-xylose transport protein (XylF)); xylA (Protein involved in xylose isomerase activity, carbohydrate catabolic ); xylB (Xylulokinase)
Mixed, incl. Arabinose catabolism, and Arabinose transmembrane transport: araA (L-arabinose isomerase); araB (L-ribulokinase); araF (Periplasmic-binding component of an ABC superfamily L-arabinose transp); araG (ATP-binding component of an ABC superfamily L-arabinose transporter); araH (Membrane component of an ABC superfamily L-arabinose transporter); araC (DNA-binding transcriptional dual regulator); araD (L-ribulose-5-phosphate 4-epimerase)
Mixed, incl. Protein refolding, and Ribokinase: rbsK-2 (Ribokinase); slyD (FKBP-type peptidyl prolyl cis-trans isomerase (rotamase)); rihC (Ribonucleoside hydrolase 3); fkpB (FKBP-type peptidyl-prolyl cis-trans isomerase (rotamase)); lspA (Prolipoprotein signal peptidase (signal peptidase II)); ndh (Respiratory NADH dehydrogenase 2/cupric reductase)
Mixed, incl. Metallochaperone activity, and Quinoprotein amine dehydrogenase, beta chain-like: mrp (Antiporter inner membrane protein); virK (VirK protein); ADM97596.1 (Putative sugar ABC transporter); ADM97595.1 (Protein involved in (DEPRECATED) molecular function unknown and (DEPRE); ADM97599.1 (Protein involved in (DEPRECATED) molecular function unknown and (DEPRE)
Mixed, incl. Pectin lyase fold, and Hydrolase activity, hydrolyzing O-glycosyl compounds: ADM98314.1 (NUDIX hydrolase); pelI (Endo-pectate lyase); ADM98494.1 (ABC-type Fe3+ transport system, periplasmic component); ADM98486.1 (Protein involved in polysaccharide catabolic process); pelX (Exopolygalacturonate lyase PelX); ADM99823.1 (Protein involved in receptor activity, transporter activity, iron ion ); ADM99822.1 (Iron-chelating periplasmic-binding protein); rhiT (Oligogalacturonide transporter); rhiN (Rhamnogalacturonides degradation protein RhiN); pehK (Polygalacturonase); pehX (Exo-poly-alpha-D-galacturonosidase precursor); pehW (Polygalacturonase); avrM (Avirulence protein); nipE (Promoter is bound by pecS); ADM98442.1 (Protein involved in (DEPRECATED) molecular function unknown and (DEPRE); lacZ (Beta-galactosidase); ADM97749.1 (Protein involved in FMN binding); ADM96955.1 (Xylosidase/arabinosidase); yicJ (Xyloside transporter XynT); ADM97127.1 (N-glycosyltransferase); rhiE (Rhamnogalacturonate lyase precursor); ADM97313.1 (Protein involved in (DEPRECATED) molecular function unknown and (DEPRE); ADM97314.1 (Pyoverdine biosynthesis protein PvcA); ADM97316.1 (Protein involved in (DEPRECATED) molecular function unknown, oxidoredu); ganB (1,4-beta-exogalactanase); celH (Beta-glucosidase); cel5Z (Endo-1,4-beta-glucanase precursor); pelL (Pectate lyase pelL); ADM99503.1 (Putative transmembrane protein); yiiL (L-rhamnose mutarotase); rhaD (Rhamnulose-1-phosphate aldolase); rhaA (Protein involved in L-rhamnose isomerase activity, manganese ion bindi); rhaB (Rhamnulokinase); bglX (Periplasmic beta-glucosidase); xynA (Xylanase); ADM97881.1 (Protein involved in (DEPRECATED) molecular function unknown and (DEPRE); ADM97880.1 (Protein involved in (DEPRECATED) molecular function unknown, transcrip); sftP (Protein involved in receptor activity, transporter activity and transp); rafA (Alpha-galactosidase); avrL (Avirulence protein); lfgN (Predicted glycosyl hydrolase); ADM99982.1 (Hypothetical protein); ADM98300.1 (Pectate lyase); pelW (Exopolygalacturonate lyase); pelA (Pectate lyase, Pla); pelE (Pectate lyase pelE); pelD (Pectate lyase D); paeY (Pectin acetylesterase); pemA (Pectinesterase); pemB (Possible pectinesterase); ADM96804.1 (Pectate lyase); lfaA (Alpha-glucosidase); ogl (Oligogalacturonate lyase); bgxA (Beta-glucosidase (Gentiobiase) (Cellobiase) / Beta- xylosidase); pehN (Exo-poly-alpha-D-galacturonosidase); pelZ (Pectate lyase); pelC (Pectate lyase C); pelB (Pectate lyase B); ADM99815.1 (Protein involved in (DEPRECATED) molecular function unknown and (DEPRE)
Mixed, incl. Pectin lyase fold, and Hydrolase activity, hydrolyzing O-glycosyl compounds: ADM98314.1 (NUDIX hydrolase); pelI (Endo-pectate lyase); ADM98494.1 (ABC-type Fe3+ transport system, periplasmic component); ADM98486.1 (Protein involved in polysaccharide catabolic process); pelX (Exopolygalacturonate lyase PelX); pehX (Exo-poly-alpha-D-galacturonosidase precursor); pehW (Polygalacturonase); avrM (Avirulence protein); nipE (Promoter is bound by pecS); ADM98442.1 (Protein involved in (DEPRECATED) molecular function unknown and (DEPRE); lacZ (Beta-galactosidase); ADM97749.1 (Protein involved in FMN binding); ADM96955.1 (Xylosidase/arabinosidase); yicJ (Xyloside transporter XynT); ADM97127.1 (N-glycosyltransferase); rhiE (Rhamnogalacturonate lyase precursor); ADM97313.1 (Protein involved in (DEPRECATED) molecular function unknown and (DEPRE); ADM97314.1 (Pyoverdine biosynthesis protein PvcA); ADM97316.1 (Protein involved in (DEPRECATED) molecular function unknown, oxidoredu); ganB (1,4-beta-exogalactanase); celH (Beta-glucosidase); cel5Z (Endo-1,4-beta-glucanase precursor); pelL (Pectate lyase pelL); ADM99503.1 (Putative transmembrane protein); bglX (Periplasmic beta-glucosidase); xynA (Xylanase); ADM97881.1 (Protein involved in (DEPRECATED) molecular function unknown and (DEPRE); ADM97880.1 (Protein involved in (DEPRECATED) molecular function unknown, transcrip); sftP (Protein involved in receptor activity, transporter activity and transp); rafA (Alpha-galactosidase); avrL (Avirulence protein); lfgN (Predicted glycosyl hydrolase); ADM99982.1 (Hypothetical protein); ADM98300.1 (Pectate lyase); pelW (Exopolygalacturonate lyase); pelA (Pectate lyase, Pla); pelE (Pectate lyase pelE); pelD (Pectate lyase D); paeY (Pectin acetylesterase); pemA (Pectinesterase); pemB (Possible pectinesterase); ADM96804.1 (Pectate lyase); lfaA (Alpha-glucosidase); ogl (Oligogalacturonate lyase); bgxA (Beta-glucosidase (Gentiobiase) (Cellobiase) / Beta- xylosidase); pehN (Exo-poly-alpha-D-galacturonosidase); pelZ (Pectate lyase); pelC (Pectate lyase C); pelB (Pectate lyase B)
Pectin lyase fold, and Glycoside hydrolase superfamily: pelI (Endo-pectate lyase); pelX (Exopolygalacturonate lyase PelX); pehX (Exo-poly-alpha-D-galacturonosidase precursor); pehW (Polygalacturonase); avrM (Avirulence protein); lacZ (Beta-galactosidase); ADM96955.1 (Xylosidase/arabinosidase); yicJ (Xyloside transporter XynT); rhiE (Rhamnogalacturonate lyase precursor); ganB (1,4-beta-exogalactanase); celH (Beta-glucosidase); cel5Z (Endo-1,4-beta-glucanase precursor); pelL (Pectate lyase pelL); bglX (Periplasmic beta-glucosidase); xynA (Xylanase); ADM97881.1 (Protein involved in (DEPRECATED) molecular function unknown and (DEPRE); ADM97880.1 (Protein involved in (DEPRECATED) molecular function unknown, transcrip); sftP (Protein involved in receptor activity, transporter activity and transp); rafA (Alpha-galactosidase); avrL (Avirulence protein); lfgN (Predicted glycosyl hydrolase); ADM99982.1 (Hypothetical protein); ADM98300.1 (Pectate lyase); pelW (Exopolygalacturonate lyase); pelA (Pectate lyase, Pla); pelE (Pectate lyase pelE); pelD (Pectate lyase D); paeY (Pectin acetylesterase); pemA (Pectinesterase); pemB (Possible pectinesterase); lfaA (Alpha-glucosidase); ogl (Oligogalacturonate lyase); bgxA (Beta-glucosidase (Gentiobiase) (Cellobiase) / Beta- xylosidase); pehN (Exo-poly-alpha-D-galacturonosidase); pelZ (Pectate lyase); pelC (Pectate lyase C); pelB (Pectate lyase B)
Mixed, incl. Pectin lyase fold, and Carboxysome: pelI (Endo-pectate lyase); pelX (Exopolygalacturonate lyase PelX); pehX (Exo-poly-alpha-D-galacturonosidase precursor); pehW (Polygalacturonase); avrM (Avirulence protein); ADM96955.1 (Xylosidase/arabinosidase); yicJ (Xyloside transporter XynT); rhiE (Rhamnogalacturonate lyase precursor); pelL (Pectate lyase pelL); xynA (Xylanase); ADM97881.1 (Protein involved in (DEPRECATED) molecular function unknown and (DEPRE); ADM97880.1 (Protein involved in (DEPRECATED) molecular function unknown, transcrip); sftP (Protein involved in receptor activity, transporter activity and transp); avrL (Avirulence protein); lfgN (Predicted glycosyl hydrolase); ADM99982.1 (Hypothetical protein); ADM98300.1 (Pectate lyase); pelW (Exopolygalacturonate lyase); pelA (Pectate lyase, Pla); pelE (Pectate lyase pelE); pelD (Pectate lyase D); paeY (Pectin acetylesterase); pemA (Pectinesterase); pemB (Possible pectinesterase); ogl (Oligogalacturonate lyase); pehN (Exo-poly-alpha-D-galacturonosidase); pelZ (Pectate lyase); pelC (Pectate lyase C); pelB (Pectate lyase B)
Pectin lyase fold, and Carboxysome: pelI (Endo-pectate lyase); pelX (Exopolygalacturonate lyase PelX); pehX (Exo-poly-alpha-D-galacturonosidase precursor); pehW (Polygalacturonase); avrM (Avirulence protein); ADM96955.1 (Xylosidase/arabinosidase); yicJ (Xyloside transporter XynT); rhiE (Rhamnogalacturonate lyase precursor); pelL (Pectate lyase pelL); xynA (Xylanase); avrL (Avirulence protein); ADM98300.1 (Pectate lyase); pelW (Exopolygalacturonate lyase); pelA (Pectate lyase, Pla); pelE (Pectate lyase pelE); pelD (Pectate lyase D); paeY (Pectin acetylesterase); pemA (Pectinesterase); pemB (Possible pectinesterase); ogl (Oligogalacturonate lyase); pehN (Exo-poly-alpha-D-galacturonosidase); pelZ (Pectate lyase); pelC (Pectate lyase C); pelB (Pectate lyase B)
Pectin lyase fold, and Carbon-oxygen lyase activity, acting on polysaccharides: pelI (Endo-pectate lyase); pelX (Exopolygalacturonate lyase PelX); pehX (Exo-poly-alpha-D-galacturonosidase precursor); pehW (Polygalacturonase); rhiE (Rhamnogalacturonate lyase precursor); pelL (Pectate lyase pelL); pelW (Exopolygalacturonate lyase); pelA (Pectate lyase, Pla); pelE (Pectate lyase pelE); pelD (Pectate lyase D); paeY (Pectin acetylesterase); pemA (Pectinesterase); pemB (Possible pectinesterase); ogl (Oligogalacturonate lyase); pehN (Exo-poly-alpha-D-galacturonosidase); pelZ (Pectate lyase); pelC (Pectate lyase C); pelB (Pectate lyase B)
Pectin catabolic process, and Pectate lyase: pelI (Endo-pectate lyase); pelX (Exopolygalacturonate lyase PelX); pelL (Pectate lyase pelL); pelW (Exopolygalacturonate lyase); pelA (Pectate lyase, Pla); pelE (Pectate lyase pelE); pelD (Pectate lyase D); pemA (Pectinesterase); pemB (Possible pectinesterase); ogl (Oligogalacturonate lyase); pelZ (Pectate lyase); pelC (Pectate lyase C); pelB (Pectate lyase B)
Amb_all, and Pectinesterase: pelX (Exopolygalacturonate lyase PelX); pelE (Pectate lyase pelE); pelD (Pectate lyase D); pemA (Pectinesterase); pelC (Pectate lyase C); pelB (Pectate lyase B)
Aminoacyl-tRNA biosynthesis: tyrS (tyrosyl-tRNA synthetase); serS (seryl-tRNA synthetase, also charges selenocysteinyl-tRNA with serine); valS (valyl-tRNA synthetase); ileS (isoleucyl-tRNA synthetase); glnS (glutamyl-tRNA synthetase); argS (arginyl-tRNA synthetase); cysS (cysteinyl-tRNA synthetase); leuS (leucyl-tRNA synthetase); asnS (Asparaginyl-tRNA synthetase); pheT (Phenylalanine tRNA synthetase, beta subunit); pheS (Phenylalanine tRNA synthetase, alpha subunit); thrS (threonyl-tRNA synthetase); proS (prolyl-tRNA synthetase); metG (methionyl-tRNA synthetase)
Mixed, incl. Glycosyl Hydrolase Family 88, and Siderophore uptake transmembrane transporter activity: ADM97881.1 (Protein involved in (DEPRECATED) molecular function unknown and (DEPRE); ADM97880.1 (Protein involved in (DEPRECATED) molecular function unknown, transcrip); sftP (Protein involved in receptor activity, transporter activity and transp); lfgN (Predicted glycosyl hydrolase); ADM99982.1 (Hypothetical protein)
Glycoside hydrolase family 3 C-terminal domain superfamily, and Cellulase activity: celH (Beta-glucosidase); cel5Z (Endo-1,4-beta-glucanase precursor); bglX (Periplasmic beta-glucosidase); lfaA (Alpha-glucosidase); bgxA (Beta-glucosidase (Gentiobiase) (Cellobiase) / Beta- xylosidase)
Aminoacyl-tRNA synthetase, class Ia, anticodon-binding, and Aspartyl/Asparaginyl-tRNA synthetase, class IIb: ileS (isoleucyl-tRNA synthetase); argS (arginyl-tRNA synthetase); leuS (leucyl-tRNA synthetase); asnS (Asparaginyl-tRNA synthetase); proS (prolyl-tRNA synthetase); metG (methionyl-tRNA synthetase)
Mixed, incl. Pyoverdine/dityrosine biosynthesis protein, and Pectin lyase activity: ADM98314.1 (NUDIX hydrolase); ADM98494.1 (ABC-type Fe3+ transport system, periplasmic component); nipE (Promoter is bound by pecS); ADM97749.1 (Protein involved in FMN binding); ADM97127.1 (N-glycosyltransferase); ADM97313.1 (Protein involved in (DEPRECATED) molecular function unknown and (DEPRE); ADM97314.1 (Pyoverdine biosynthesis protein PvcA); ADM97316.1 (Protein involved in (DEPRECATED) molecular function unknown, oxidoredu); ADM99503.1 (Putative transmembrane protein); ADM96804.1 (Pectate lyase)
Mixed, incl. Pectin lyase activity, and Taurine dioxygenase TauD-like superfamily: ADM98314.1 (NUDIX hydrolase); nipE (Promoter is bound by pecS); ADM97316.1 (Protein involved in (DEPRECATED) molecular function unknown, oxidoredu); ADM99503.1 (Putative transmembrane protein); ADM96804.1 (Pectate lyase)
Rhamnose metabolic process, and Glycosyl Hydrolase Family 88: ADM99823.1 (Protein involved in receptor activity, transporter activity, iron ion ); ADM99822.1 (Iron-chelating periplasmic-binding protein); rhiT (Oligogalacturonide transporter); rhiN (Rhamnogalacturonides degradation protein RhiN); yiiL (L-rhamnose mutarotase); rhaD (Rhamnulose-1-phosphate aldolase); rhaA (Protein involved in L-rhamnose isomerase activity, manganese ion bindi); rhaB (Rhamnulokinase)
Mixed, incl. Pentose and glucuronate interconversions, and GntR, C-terminal: kdgF (Pectin degradation protein kdgF); pehV (Exo-poly-alpha-D-galacturonosidase precursor); ADM98182.1 (Lysyl-tRNA synthetase (class II)); yeiQ (Protein involved in oxidoreductase activity, coenzyme binding, catalyt); rspA (Protein involved in catalytic activity, response to starvation and met); rspB (Starvation sensing protein rspB); ADM99415.1 (Protein involved in (DEPRECATED) molecular function unknown and (DEPRE); ydfJ (Transporter, MFS superfamily); ydfI (Putative D-mannonate oxidoreductase); ydfH (Transcriptional regulator, GntR family); kdgK (2-dehydro-3-deoxygluconate kinase); uxuA (Mannonate dehydratase); exuR (ExuR belongs to the GntR family of transcriptional regulators); exuT (Hexuronate transport system); uxaC (Protein involved in glucuronate isomerase activity, carbohydrate catab); uxaB (Protein involved in oxidoreductase activity, coenzyme binding and carb); uxaA (Altronate hydrolase); kdgT (2-keto-3-deoxygluconate permease); kdgM (Oligogalacturonate specific porin); paeX (Protein involved in acetylesterase activity, metabolism by symbiont of); ydjM (Predicted inner membrane protein regulated by LexA); ydjN (Predicted transporter); kdgA (2-dehydro-3-deoxyphosphogluconate aldolase); kduI (4-deoxy-L-threo-5-hexosulose-uronate ketol-isomerase); ADM99412.1 (Protein involved in (DEPRECATED) molecular function unknown and (DEPRE); kduD (2-deoxy-D-gluconate 3-dehydrogenase)
Mixed, incl. Pentose and glucuronate interconversions, and Secondary active monocarboxylate transmembrane transporter activity: kdgF (Pectin degradation protein kdgF); pehV (Exo-poly-alpha-D-galacturonosidase precursor); yeiQ (Protein involved in oxidoreductase activity, coenzyme binding, catalyt); rspA (Protein involved in catalytic activity, response to starvation and met); rspB (Starvation sensing protein rspB); ADM99415.1 (Protein involved in (DEPRECATED) molecular function unknown and (DEPRE); ydfJ (Transporter, MFS superfamily); ydfI (Putative D-mannonate oxidoreductase); ydfH (Transcriptional regulator, GntR family); kdgK (2-dehydro-3-deoxygluconate kinase); uxuA (Mannonate dehydratase); uxaC (Protein involved in glucuronate isomerase activity, carbohydrate catab); uxaB (Protein involved in oxidoreductase activity, coenzyme binding and carb); uxaA (Altronate hydrolase); kdgT (2-keto-3-deoxygluconate permease); kdgA (2-dehydro-3-deoxyphosphogluconate aldolase); kduI (4-deoxy-L-threo-5-hexosulose-uronate ketol-isomerase); ADM99412.1 (Protein involved in (DEPRECATED) molecular function unknown and (DEPRE); kduD (2-deoxy-D-gluconate 3-dehydrogenase)
Glucuronate metabolic process, and Mannitol dehydrogenase: yeiQ (Protein involved in oxidoreductase activity, coenzyme binding, catalyt); rspA (Protein involved in catalytic activity, response to starvation and met); rspB (Starvation sensing protein rspB); ydfI (Putative D-mannonate oxidoreductase); uxuA (Mannonate dehydratase); uxaC (Protein involved in glucuronate isomerase activity, carbohydrate catab)
Pectin catabolic process, and UxaA/GarD, SAF domain: kdgF (Pectin degradation protein kdgF); uxaB (Protein involved in oxidoreductase activity, coenzyme binding and carb); uxaA (Altronate hydrolase); kduI (4-deoxy-L-threo-5-hexosulose-uronate ketol-isomerase); kduD (2-deoxy-D-gluconate 3-dehydrogenase)
Mixed, incl. Inositol catabolic process, and Inositol phosphate metabolism: ydgJ (Predicted oxidoreductase); ADM96951.1 (Protein involved in (DEPRECATED) molecular function unknown and (DEPRE); ADM96952.1 (Protein involved in N-acetyltransferase activity, protein modification); dkgB (Methylglyoxal reductase, acetol producing / 2,5-diketo-D-gluconic acid); ADM96968.1 (Hypothetical protein); ADM96969.1 (Predicted transcriptional regulator of the myo-inositol catabolism ope); ADM96970.1 (Protein involved in (DEPRECATED) molecular function unknown and (DEPRE); ADM96972.1 (Epi-inositol hydrolase); ADM96975.1 (Protein involved in (OBSOLETE) ATP-binding cassette (ABC) transporter ); ADM96976.1 (Protein involved in (DEPRECATED) molecular function unknown and (DEPRE); idhA (Myo-inositol 2-dehydrogenase); ADM96981.1 (Myo-inositol 2-dehydrogenase); ADM96982.1 (5-keto-2-deoxygluconokinase / uncharacterized domain protein); mocC (Inosose dehydratase); ADM96984.1 (Protein involved in carbohydrate catabolic process); ADM96985.1 (ISEch1 transposase); rimJ (Protein involved in N-acetyltransferase activity, protein modification); yceH (Protein involved in (DEPRECATED) molecular function unknown and (DEPRE); mviN (Predicted inner membrane protein); ADM98511.1 (Myo-inositol-1(or 4)-monophosphatase); suhB (Myo-inositol-1(or 4)-monophosphatase); ADM99493.1 (Sugar phosphate isomerase/epimerase); ADM99491.1 (Oxidoreductase); lffE (Protein involved in (DEPRECATED) molecular function unknown and (DEPRE); yegT (Nucleoside permease nupG); ADM98834.1 (Protein involved in (DEPRECATED) molecular function unknown and (DEPRE); ADM98833.1 (Putative ribosomal-protein-serine acetyltransferase); ADM98832.1 (Family S45 unassigned peptidase); yqaA (Conserved inner membrane protein); yqaB (fructose-1-P and 6-phosphogluconate phosphatase); ADM99036.1 (Protein involved in (DEPRECATED) molecular function unknown and (DEPRE); ADM99037.1 (Probable methyltransferase); ADM99038.1 (Oxidoreductase); ADM99039.1 (Carbamoyl-phosphate synthase small chain); vioA (Nucleotide sugar transaminase); gltP (Proton glutamate symport protein); ydcF (Protein involved in (DEPRECATED) molecular function unknown and (DEPRE); ygjR (NAD-dependent oxidoreductase); mviM (Putative oxidoreductase); ADM96986.1 (Protein involved in (DEPRECATED) molecular function unknown and (DEPRE)
